Pathway: Biosynthesis of various plant secondary metabolites - Bacillus infantis
KEGG pathway bif00999
Organism: Bacillus infantis (Prokaryotes > Bacteria > Bacilli > Bacillus)
The steps and any description are KEGG's general ones. This genome's genes are matched to them by orthology.
Class: Metabolism > Biosynthesis of other secondary metabolites

[Reactions]
L-Methionine => S-Adenosyl-L-methionine. Orthophosphate + Diphosphate + S-Adenosyl-L-methionine <=> ATP + L-Methionine + H2O (R00177, EC 2.5.1.6). Catalysed by S-adenosylmethionine synthetase: N288_20220.
cis-beta-D-Glucosyl-2-hydroxycinnamate => cis-2-Hydroxycinnamate. cis-beta-D-Glucosyl-2-hydroxycinnamate + H2O <=> cis-2-Hydroxycinnamate + D-Glucose (R04998, EC 3.2.1.21). Catalysed by beta-glucosidase: N288_05115.
3-Dehydroshikimate => 3,5-Dehydroshikimate. 3-Dehydroshikimate + NADP+ <=> 3,5-Dehydroshikimate + NADPH + H+ (R12885, EC 1.1.1.25). Catalysed by shikimate dehydrogenase: N288_18585.
